Organism: Schaedlerella arabinosiphila. Proteins placed by automatic annotation (unreviewed entries).

Sub-pathway: AMP from IMP
Step 1 of 2: adenylosuccinate synthase (EC 6.3.4.4). Genes: purA (EBB54_08640, A0A3R8KYW1)
  IMP + L-aspartate + GTP = N(6)-(1,2-dicarboxyethyl)-AMP + GDP + phosphate + 2 H(+) [RHEA:15753]
Step 2 of 2: adenylosuccinate lyase (EC 4.3.2.2). Genes: EBB54_08015 (N2ABA9)
  (2S)-2-[5-amino-1-(5-phospho-beta-D-ribosyl)imidazole-4-carboxamido]succinate = 5-amino-1-(5-phospho-beta-D-ribosyl)imidazole-4-carboxamide + fumarate [RHEA:23920]
  N(6)-(1,2-dicarboxyethyl)-AMP = fumarate + AMP [RHEA:16853]

Pathway: AMP biosynthesis via de novo pathway (purine metabolism) in Schaedlerella arabinosiphila.
